Organism: Xanthomonas theicola. Proteins placed by automatic annotation (unreviewed entries).

Member: diacylglycerol O-acyltransferase (EC 2.3.1.20). Genes: XthCFBP4691_08000 (A0A2S6ZGI0)
  an acyl-CoA + a 1,2-diacyl-sn-glycerol = a triacyl-sn-glycerol + CoA [RHEA:10868]

Pathway: triacylglycerol biosynthesis (glycerolipid metabolism) in Xanthomonas theicola.
